Sphingolipid metabolism in Chlorocebus sabaeus

Class: Lipid metabolism. Proteins placed by automatic annotation (unreviewed entries).

Member: ceramide glucosyltransferase (EC 2.4.1.80). Genes: ENSCSAG00000012307.1 (A0A0D9RIQ8)
  an N-acylsphing-4-enine + UDP-alpha-D-glucose = a beta-D-glucosyl-(1<->1')-N-acylsphing-4-enine + UDP + H(+) [RHEA:12088]
  UDP-alpha-D-xylose + an N-acylsphing-4-enine = a beta-D-xylosyl-(1<->1')-N-acylsphing-4-enine + UDP + H(+) [RHEA:70243]
  N-(9Z-octadecenoyl)-sphing-4-enine + UDP-alpha-D-xylose = beta-D-xylosyl-(1<->1')-N-(9Z-octadecenoyl)-sphing-4-enine + UDP + H(+) [RHEA:70247]
Member: sphingomyelin phosphodiesterase (EC 3.1.4.12). Genes: ENSCSAG00000004086.1 (A0A0D9QVQ6)
  a sphingomyelin + H2O = phosphocholine + an N-acylsphing-4-enine + H(+) [RHEA:19253]
  an N-(acyl)-sphingosylphosphocholine + H2O = an N-acyl-sphingoid base + phosphocholine + H(+) [RHEA:45300]
  1-hexadecanoyl-sn-glycero-3-phosphocholine + H2O = 1-hexadecanoyl-sn-glycerol + phosphocholine + H(+) [RHEA:41119]
  1-O-octadecyl-sn-glycero-3-phosphocholine + H2O = 1-O-octadecyl-sn-glycerol + phosphocholine + H(+) [RHEA:39923]
  a sphingosylphosphocholine + H2O = a sphingoid base + phosphocholine + H(+) [RHEA:45296]
  N-(hexadecanoyl)-sphing-4-enine-1-phosphocholine + H2O = N-hexadecanoylsphing-4-enine + phosphocholine + H(+) [RHEA:45644]
  N-(15Z-tetracosenoyl)sphing-4-enine-1-phosphocholine + H2O = N-(15Z-tetracosenoyl)-sphing-4-enine + phosphocholine + H(+) [RHEA:45320]
  N-(tetracosanoyl)-sphing-4-enine-1-phosphocholine + H2O = N-tetracosanoyl-sphing-4-enine + phosphocholine + H(+) [RHEA:45324]
Member: ceramidase (EC 3.5.1.23). Genes: ENSCSAG00000003878.1 (A0A0D9QV54), ENSCSAG00000009413.1 (A0A0D9RAM2), ENSCSAG00000009688.1 (A0A0D9RBE7)
  an N-acylsphing-4-enine + H2O = sphing-4-enine + a fatty acid [RHEA:20856]
  N-(9Z-octadecenoyl)-sphing-4-enine + H2O = sphing-4-enine + (9Z)-octadecenoate [RHEA:41299]
  an N-acylsphinganine + H2O = sphinganine + a fatty acid [RHEA:33551]
Member. Genes: ENSCSAG00000005979.1 (A0A0D9R0Z1), ENSCSAG00000015330.1 (A0A0D9RS37), ENSCSAG00000016875.1 (A0A0D9RWD4), ENSCSAG00000018030.1 (A0A0D9RZK9)
  sphinganine + octadecanoyl-CoA = N-(octadecanoyl)-sphinganine + CoA + H(+) [RHEA:36547]
Other members. Genes: ENSCSAG00000012341.1 (A0A0D9RIT9), ENSCSAG00000015651.1 (A0A0D9RSZ4)
